Urate degradation in Pseudacidovorax intermedius

Class: Purine metabolism. Proteins placed by automatic annotation (unreviewed entries).

Other members. Genes: NS331_11675 (A0A147GVW6), DFR41_103238 (A0A370FIC6)
